Organism: Butyrivibrio hungatei. Proteins placed by automatic annotation (unreviewed entries).

Sub-pathway: spermidine from putrescine
Step 1 of 1: spermidine synthase (EC 2.5.1.16). Genes: speE (bhn_I1114, A0A1D9P0J4), speE (SAMN02910451_00920, A0A1G5C100)
  S-adenosyl 3-(methylsulfanyl)propylamine + putrescine = S-methyl-5'-thioadenosine + spermidine + H(+) [RHEA:12721]

Pathway: spermidine biosynthesis (amine and polyamine biosynthesis) in Butyrivibrio hungatei.
